OB01G37330 targets
Oryza brachyantha, PlantRegMap

Method: promoter motif matches that lie in conserved elements or pass the FunTFBS conservation filter

Targets with a functional binding site (FunTFBS) (87):
OB06G25960, OB05G27030, OB10G14910, OB03G33460, OB05G11340, OB04G34870, OB02G34550, OB07G32300, OB01G45660, OB01G20250, OB05G10490, OB11G17370, OB03G29840, OB02G41400, OB01G22560, OB03G46090, OB01G19200, OB09G25520, OB03G33740, OB08G13100, OB05G30430, OB09G22330, OB06G10450, OB02G24100, OB02G19230,
OB03G36930, OB01G12920, OB02G41930, OB03G23860, OB02G39130, OB06G15250, OB06G14430, OB01G43870, OB12G17690, OB02G20900, OB04G33170, OB07G13070, OB12G27110, OB10G21280, OB06G18030, OB10G19000, OB01G54870, OB09G26830, OB08G22490, OB01G13060, OB06G19700, OB01G54880, EPlOBRG00000001471, OB06G19690, OB01G45060,
OB08G30350, OB02G27010, OB05G12130, OB03G32380, OB07G29920, OB05G27040, OB04G35840, OB05G11500, OB09G20340, OB04G21790, EPlOBRG00000001735, OB06G24110, OB12G23840, OB04G35330, OB02G36980, OB08G30360, OB04G25910, EPlOBRG00000001642, OB05G14950, OB01G45570, OB04G13910, OB07G10270, OB03G38360, OB03G29870, OB02G10760,
OB08G19820, EPlOBRG00000001733, OB07G18800, OB05G13550, OB08G17980, OB01G16210, OB03G46830, OB03G35920, OB05G11870, OB01G49060, OB11G16260, OB03G33300

Targets with a motif in a conserved element (356):
OB02G29710, OB12G20710, OB04G31360, OB03G11150, OB12G27030, OB07G16940, OB07G24540, OB02G10440, OB04G14130, OB03G33160, OB03G41340, OB09G14350, OB05G35310, OB04G35470, OB05G26770, OB09G22490, OB03G44910, OB07G29420, OB06G32000, OB02G37260, OB01G18020, OB02G12520, OB04G25390, OB07G12360, OB03G35710,
OB07G13030, OB06G14460, OB04G31830, OB04G17170, OB03G26720, OB01G34260, OB11G15300, OB04G28650, OB04G27600, OB05G35500, OB09G26590, OB03G48420, OB03G47690, OB04G33550, OB03G24080, OB10G19940, OB03G17330, OB06G25640, OB03G31010, OB05G21210, OB02G23100, OB12G20700, OB08G28330, OB01G31390, OB04G28880,
OB05G12960, OB01G49450, OB07G13260, OB03G20260, OB10G24870, OB08G16600, OB08G28370, OB12G10790, OB08G15700, OB03G17720, OB0107G10010, OB08G23650, OB04G19190, OB09G12180, OB08G28520, OB01G13880, OB0093G10040, OB05G17870, OB01G45190, OB10G10810, OB08G18250, OB03G24860, OB01G35820, OB08G22980, EPlOBRG00000001043,
OB02G22930, OB02G30740, OB10G26640, OB03G24070, OB05G21790, OB02G16440, OB09G14340, OB06G35300, OB09G26780, OB04G26640, OB09G10100, OB02G45240, OB02G35400, OB08G11380, OB11G20360, OB03G25430, OB03G47570, OB03G14190, OB04G17250, OB03G22180, OB03G16050, OB03G22730, OB03G43630, OB05G22160, OB05G21990,
OB07G27720, OB02G39870, OB05G13920, OB12G25530, OB09G18880, OB08G13730, OB03G23800, OB05G24280, OB09G14680, OB09G22550, OB02G12100, OB12G24290, OB03G24360, OB02G23320, OB01G28920, OB07G27730, OB05G10200, OB03G36340, OB02G35110, OB03G45500, OB06G14580, OB07G27770, OB12G22400, OB01G47230, OB03G30220,
OB02G12770, OB06G22000, OB12G17350, OB02G39150, OB02G40250, OB06G35040, OB03G24180, OB05G24180, EPlOBRG00000001816, OB04G24120, OB05G32540, OB12G16660, OB08G13640, OB01G53630, OB05G33300, OB03G15000, OB03G38580, OB06G23820, OB03G44260, OB01G40190, OB03G37190, OB03G35600, OB05G10900, OB02G22710, OB02G35370,
OB10G19040, OB12G25910, OB0164G10010, OB03G28500, OB06G10400, OB01G14810, OB02G10870, OB02G32430, EPlOBRG00000001853, OB06G26200, OB02G23180, OB08G25980, OB02G13190, OB02G40120, OB06G33840, OB07G12290, OB09G25340, OB02G32720, OB02G14640, OB08G14960, OB02G44750, OB0128G10050, OB03G29600, OB06G27730, OB05G19540,
OB03G26710, OB05G25720, OB02G36860, OB07G27090, OB01G41130, OB08G29360, OB08G17270, OB08G22110, OB06G13970, OB05G30600, OB04G28490, OB02G39440, OB04G22740, OB06G26610, OB09G18260, OB10G12860, OB03G23780, OB01G51230, OB12G10440, OB03G24930, OB07G24200, OB01G32210, OB07G14570, OB01G18030, OB01G31060,
OB01G47430, EPlOBRG00000001861, OB01G39070, OB03G29180, OB03G22000, OB08G11500, OB03G38010, OB01G18790, OB03G19810, OB07G32870, OB01G43690, OB05G13910, EPlOBRG00000001436, OB03G28190, OB07G22720, OB01G45490, OB03G19170, OB07G28130, OB08G14950, OB09G22440, OB07G15600, OB01G41140, OB03G43890, OB12G16190, OB02G12670,
OB08G26470, OB06G29030, OB08G27090, OB03G15260, OB03G33170, OB09G11590, OB09G24670, OB05G33610, OB07G31310, OB12G13020, OB04G19070, OB02G40820, OB02G25820, OB07G26680, EPlOBRG00000001843, OB11G24940, OB01G49070, OB04G29720, EPlOBRG00000001978, OB03G11280, OB01G42010, OB01G18870, OB01G35300, OB02G12680, OB09G25650,
OB02G39900, EPlOBRG00000000009, OB03G19800, OB01G37620, EPlOBRG00000001808, OB04G23180, OB12G20750, OB02G13140, OB06G23750, OB02G21450, OB03G45150, OB01G45430, OB11G24770, OB02G12710, OB02G39110, OB09G12250, OB11G22540, EPlOBRG00000001977, OB08G28880, OB05G33600, OB07G27100, OB01G15460, OB03G45360, OB06G30140, OB03G11270,
OB06G33260, OB01G19660, OB03G41030, OB07G10160, OB06G31270, OB03G22030, OB06G35380, OB01G32450, OB07G16520, OB03G30230, OB03G20110, OB10G12740, OB06G12560, OB01G23830, OB05G31350, OB07G26770, OB03G37510, OB03G45660, OB03G33490, EPlOBRG00000001860, OB02G29860, OB02G40970, OB05G17000, OB07G29410, OB11G10540,
OB08G27080, OB06G18010, OB09G22950, OB01G14760, OB03G24680, OB02G16510, EPlOBRG00000001794, OB08G30870, OB08G11050, OB06G34050, OB04G17160, OB11G13840, OB11G21270, OB03G25320, OB08G12040, OB07G11270, OB01G10850, OB03G20250, OB09G11660, OB10G17180, OB07G27400, OB01G49640, OB01G29250, OB04G33570, OB01G47560,
CKA2, OB01G47300, OB08G16930, OB04G17180, OB07G31490, OB03G18680, OB02G38050, OB01G34960, OB01G18580, OB04G17260, OB07G10600, OB02G10430, OB03G19220, OB01G30170, OB02G12500, OB08G26480, OB02G27660, OB08G27440, OB03G18450, OB07G12560, OB11G22190, OB02G25120, OB0084G10010, OB09G18450, OB03G11480,
OB04G30330, OB05G27050, OB02G12260, OB06G12570, OB02G20520, EPlOBRG00000001805
